# Tryptophan metabolism - Advenella kashmirensis
KEGG pathway aka00380
Organism: Advenella kashmirensis (Prokaryotes > Bacteria > Betaproteobacteria > Advenella)
Derived from the reference map by orthology, which does not show that the pathway is active here.
Class: Metabolism > Amino acid metabolism

Reactions
  L-Tryptophan => L-Formylkynurenine. L-Tryptophan + Oxygen <=> L-Formylkynurenine (R00678, EC 1.13.11.11). Catalysed by tryptophan 2,3-dioxygenase: TKWG_10170.
  L-Formylkynurenine => L-Kynurenine. L-Formylkynurenine + H2O <=> Formate + L-Kynurenine (R01959, EC 3.5.1.9). Catalysed by arylformamidase: TKWG_10180.
  3-Hydroxy-L-kynurenine => 3-Hydroxyanthranilate. 3-Hydroxy-L-kynurenine + H2O <=> 3-Hydroxyanthranilate + L-Alanine (R02668, EC 3.7.1.3). Catalysed by kynureninase: TKWG_10175.
  3-Hydroxyanthranilate => Cinnavalininate. 2 3-Hydroxyanthranilate + 4 Oxygen <=> Cinnavalininate + 2 Superoxide + 2 Hydrogen peroxide + 2 H+ (R02670, EC 1.11.1.6). Catalysed by catalase: TKWG_02810.
  Indole-3-acetaldehyde => Indole-3-acetate. Indole-3-acetaldehyde + NAD+ + H2O <=> Indole-3-acetate + NADH + H+ (R02678, EC 1.2.1.3). Catalysed by aldehyde dehydrogenase (NAD+): TKWG_09155.
  L-Formylkynurenine => Formylanthranilate. L-Formylkynurenine + H2O <=> Formylanthranilate + L-Alanine (R03936, EC 3.7.1.3). Catalysed by kynureninase: TKWG_10175.
  Formylanthranilate => Anthranilate. Formylanthranilate + H2O <=> Formate + Anthranilate (R00988, EC 3.5.1.9). Catalysed by arylformamidase: TKWG_10180.
  L-Kynurenine => Anthranilate. L-Kynurenine + H2O <=> Anthranilate + L-Alanine (R00987, EC 3.7.1.3). Catalysed by kynureninase: TKWG_10175.
  2-Oxoadipate => Glutaryl-CoA. 2-Oxoadipate + CoA + NAD+ <=> Glutaryl-CoA + CO2 + NADH + H+ (R01933, EC 1.2.1.-). Catalysed by dihydrolipoyl dehydrogenase: TKWG_16520, TKWG_02475, TKWG_11515.
  Crotonoyl-CoA => (S)-3-Hydroxybutanoyl-CoA. (S)-3-Hydroxybutanoyl-CoA <=> Crotonoyl-CoA + H2O (R03026, EC 4.2.1.17). Catalysed by 3-hydroxyacyl-CoA dehydrogenase / enoyl-CoA hydratase / 3-hydroxybutyryl-CoA epimerase: TKWG_10020.
  (S)-3-Hydroxybutanoyl-CoA => Acetoacetyl-CoA. (S)-3-Hydroxybutanoyl-CoA + NAD+ <=> Acetoacetyl-CoA + NADH + H+ (R01975, EC 1.1.1.35). Catalysed by 3-hydroxyacyl-CoA dehydrogenase / enoyl-CoA hydratase / 3-hydroxybutyryl-CoA epimerase: TKWG_10020.
  Acetoacetyl-CoA => Acetyl-CoA. 2 Acetyl-CoA <=> CoA + Acetoacetyl-CoA (R00238, EC 2.3.1.9). Catalysed by acetyl-CoA C-acetyltransferase: TKWG_02155, TKWG_10030, TKWG_13005, TKWG_12160, TKWG_17440.
  5-Hydroxy-N-formylkynurenine => 5-Hydroxykynurenine. 5-Hydroxy-N-formylkynurenine + H2O <=> 5-Hydroxykynurenine + Formate (R04911, EC 3.5.1.9). Catalysed by arylformamidase: TKWG_10180.
  5-Hydroxyindoleacetaldehyde => 5-Hydroxyindoleacetate. 5-Hydroxyindoleacetaldehyde + NAD+ + H2O <=> 5-Hydroxyindoleacetate + H+ + NADH (R04903, EC 1.2.1.3). Catalysed by aldehyde dehydrogenase (NAD+): TKWG_09155.
